Pathway: Phenylalanine metabolism - Falco cherrug (Saker falcon)
KEGG pathway fch00360
Organism: Falco cherrug (Saker falcon) (Eukaryotes > Animals > Birds > Falconiformes)
Derived from the reference map by orthology, which does not show that the pathway is active here.
Class: Metabolism > Amino acid metabolism

Reactions:
  Phenylpyruvate <=> L-Phenylalanine. L-Phenylalanine + 2-Oxoglutarate <=> Phenylpyruvate + L-Glutamate (R00694, EC 2.6.1.1, 2.6.1.5). Catalysed by tyrosine aminotransferase: TAT (102058698); aspartate aminotransferase, cytoplasmic: GOT1 (102058998); aspartate aminotransferase, mitochondrial: GOT2 (102056048).
  Phenylpyruvate => 2-Hydroxyphenylacetate. Phenylpyruvate + Oxygen <=> 2-Hydroxyphenylacetate + CO2 (R01372, EC 1.13.11.27). Catalysed by 4-hydroxyphenylpyruvate dioxygenase: HPD (102055068).
  Phenylacetaldehyde <=> Phenylacetic acid. Phenylacetaldehyde + NAD+ + H2O <=> Phenylacetic acid + NADH + H+ (R02536, EC 1.2.1.5). Catalysed by aldehyde dehydrogenase (NAD(P)+): 102058835, 102058662, 114015629.
  Phenylacetaldehyde <=> Phenylacetic acid. Phenylacetaldehyde + NADP+ + H2O <=> Phenylacetic acid + NADPH + H+ (R02537, EC 1.2.1.5). Catalysed by aldehyde dehydrogenase (NAD(P)+): 102058835, 102058662, 114015629.
  Phenylpyruvate <=> 2-Hydroxy-3-phenylpropenoate (R01378, EC 5.3.2.1). Catalysed by phenylpyruvate tautomerase: MIF (102049665).
  L-Phenylalanine => Phenylpyruvate. L-Phenylalanine + H2O + Oxygen <=> Phenylpyruvate + Ammonia + Hydrogen peroxide (R00689, EC 1.4.3.2). Catalysed by L-amino-acid oxidase: IL4I1 (102046121).
  L-Phenylalanine => Phenethylamine. L-Phenylalanine <=> Phenethylamine + CO2 (R00699, EC 4.1.1.28). Catalysed by aromatic-L-amino-acid/L-tryptophan decarboxylase: DDC (102059671).
  Phenethylamine <=> Phenylacetaldehyde. Phenethylamine + Oxygen + H2O <=> Phenylacetaldehyde + Ammonia + Hydrogen peroxide (R02613, EC 1.4.3.21, 1.4.3.4). Catalysed by monoamine oxidase: 102056467, 102058351; primary-amine oxidase: 102047909, 102048254, AOC2 (102048083).
  L-Phenylalanine => L-Tyrosine. Tetrahydrobiopterin + L-Phenylalanine + Oxygen <=> Dihydrobiopterin + L-Tyrosine + H2O (R01795, EC 1.14.16.1). Catalysed by phenylalanine-4-hydroxylase: PAH (102060234).
